Organism: Eucalyptus grandis
Source: MapMan bin assignment (MapMan 3, Phytozome 201)

Genes assigned to this bin (5):
LOC104415154 LOC104454284 LOC104432512 EUGRSUZ_B00451 UXS1

MapMan bin: cell wall > precursor synthesis > UXS
Identifier: 10.1.5
Parent bin: cell wall > precursor synthesis
